Organism: Manihot esculenta
Source: MapMan bin assignment (MapMan store resource 540)

Genes assigned to this bin (5):
LOC110600402, LOC110606666, LOC110615758, LOC110618069, LOC110621266

MapMan bin: Cellular respiration > oxidative phosphorylation > NADH dehydrogenase complex > non-core modules > carbonic anhydrase module > component CAL
Identifier: 2.4.1.4.10.2
Parent bin: Cellular respiration > oxidative phosphorylation > NADH dehydrogenase complex > non-core modules > carbonic anhydrase module
